Threonine degradation

Organism: Echinochloa crus-galli
Source: Plant Reactome R-ECG-1119271; GO: L-threonine catabolic process (GO:0006567)

Inferred computationally, by protein orthology, from the curated rice pathway; names of forms and residue numbers follow that pathway's proteins.

Parent pathway: Amino acid catabolism

Steps (the source gives no order):

Reaction 1: Methylglyoxal formation from amino acetone
Inputs: aminoacetone [cytosol] + H2O + O2 [cytosol]
Outputs: NH3 [cytosol] + H2O2 [cytosol] + MGXL [cytosol]
Catalyst: Homologues of Amine oxidase [cytosol], primary methylamine oxidase activity (EC 1.4.3.21)
Where:
  MGXL = methylglyoxal
  Homologues of Amine oxidase = any of scaffold28.49, scaffold5.920, scaffold14.462, scaffold71.296, scaffold12.493

Reaction 2: Threonine to glycine formation
Inputs: L-Thr
Outputs: Gly + CH3CHO
Compartment: cytosol
Catalyst: Homologues of Threonine aldolase, L-allo-threonine aldolase activity (EC 4.1.2.49)
Where:
  L-Thr = L-threonine zwitterion
  Gly = glycine zwitterion
  CH3CHO = acetaldehyde
  Homologues of Threonine aldolase = any of scaffold49.717, scaffold200.41, scaffold132.351, scaffold200.44, scaffold132.354, scaffold200.43, scaffold49.722, scaffold49.718

Members (13): scaffold12.493, scaffold132.351, scaffold132.354, scaffold14.462, scaffold200.41, scaffold200.43, scaffold200.44, scaffold28.49, scaffold49.717, scaffold49.718, scaffold49.722, scaffold5.920, scaffold71.296